Organism: Phainopepla nitens. Proteins placed by automatic annotation (unreviewed entries).

Sub-pathway: FMN from riboflavin (ATP route)
Step 1 of 1: riboflavin kinase (EC 2.7.1.26). Genes: Rfk (PHANIT_R07020, A0A7L1TUQ5)
  riboflavin + ATP = FMN + ADP + H(+) [RHEA:14357]

Pathway: FMN biosynthesis (cofactor biosynthesis) in Phainopepla nitens.
